Lipoprotein biosynthesis (N-acyl transfer) in Sphingomonas pseudosanguinis

Class: Protein modification. Proteins placed by automatic annotation (unreviewed entries).

Member: apolipoprotein N-acyltransferase (EC 2.3.1.269). Genes: lnt (GGR48_002764, A0A7W6F4E9)
  N-terminal S-1,2-diacyl-sn-glyceryl-L-cysteinyl-[lipoprotein] + a glycerophospholipid = N-acyl-S-1,2-diacyl-sn-glyceryl-L-cysteinyl-[lipoprotein] + a 2-acyl-sn-glycero-3-phospholipid + H(+) [RHEA:48228]
